Organism: Acidihalobacter ferrooxydans. Proteins placed by automatic annotation (unreviewed entries).

Sub-pathway: UDP-alpha-D-glucuronate from UDP-alpha-D-glucose
Step 1 of 1: UDP-glucose 6-dehydrogenase (EC 1.1.1.22). Genes: BW247_02215 (A0A1P8UDY4)
  UDP-alpha-D-glucose + 2 NAD(+) + H2O = UDP-alpha-D-glucuronate + 2 NADH + 3 H(+) [RHEA:23596]

Pathway: UDP-alpha-D-glucuronate biosynthesis (nucleotide-sugar biosynthesis) in Acidihalobacter ferrooxydans.
